A KEGG organism pathway
Organism: Phyllobacterium sp. 628 (Prokaryotes > Bacteria > Alphaproteobacteria > Phyllobacterium)
Projected from a reference pathway through KEGG orthologs, so not all of it need apply to this organism.

## Reactions
  5-Aminopentanoate <=> 5-Oxopentanoate. 5-Aminopentanoate + 2-Oxoglutarate <=> 5-Oxopentanoate + L-Glutamate (R02274, EC 2.6.1.48). Catalysed by 4-aminobutyrate aminotransferase / (S)-3-amino-2-methylpropionate transaminase / 5-aminovalerate transaminase: HB779_14125.
  5-Oxopentanoate <=> Glutarate. 5-Oxopentanoate + NAD+ + H2O <=> Glutarate + NADH + H+ (R02401, EC 1.2.1.20). Catalysed by succinate-semialdehyde dehydrogenase / glutarate-semialdehyde dehydrogenase: HB779_17615.
  Glutaryl-CoA => Crotonoyl-CoA. Glutaryl-CoA + Electron-transferring flavoprotein <=> Crotonoyl-CoA + Reduced electron-transferring flavoprotein + CO2 (R02488, EC 1.3.8.6). Catalysed by glutaryl-CoA dehydrogenase: HB779_08920.
  Crotonoyl-CoA => (S)-3-Hydroxybutanoyl-CoA. (S)-3-Hydroxybutanoyl-CoA <=> Crotonoyl-CoA + H2O (R03026, EC 4.2.1.17). Catalysed by enoyl-CoA hydratase: HB779_07545; 3-hydroxyacyl-CoA dehydrogenase / enoyl-CoA hydratase / 3-hydroxybutyryl-CoA epimerase: HB779_07995.
  (S)-3-Hydroxybutanoyl-CoA <=> Acetoacetyl-CoA. (S)-3-Hydroxybutanoyl-CoA + NAD+ <=> Acetoacetyl-CoA + NADH + H+ (R01975, EC 1.1.1.35). Catalysed by 3-hydroxyacyl-CoA dehydrogenase / enoyl-CoA hydratase / 3-hydroxybutyryl-CoA epimerase: HB779_07995.
  Acetoacetyl-CoA => Acetyl-CoA. 2 Acetyl-CoA <=> CoA + Acetoacetyl-CoA (R00238, EC 2.3.1.9). Catalysed by acetyl-CoA C-acetyltransferase: HB779_02905, HB779_07990, HB779_10650.
  2-Oxoadipate => (R)-2-Hydroxyglutarate. 2-Oxoadipate + Oxygen <=> (R)-2-Hydroxyglutarate + CO2 (R13011, EC 1.13.11.93). Catalysed by 2-oxoadipate dioxygenase/decarboxylase: HB779_07120.
  [Dihydrolipoyllysine-residue succinyltransferase] S-glutaryldihydrolipoyllysine => Glutaryl-CoA. Glutaryl-CoA + Enzyme N6-(dihydrolipoyl)lysine <=> CoA + [Dihydrolipoyllysine-residue succinyltransferase] S-glutaryldihydrolipoyllysine (R02571, EC 2.3.1.61). Catalysed by 2-oxoglutarate dehydrogenase E2 component (dihydrolipoamide succinyltransferase): odhB (HB779_03940).
  Enzyme N6-(dihydrolipoyl)lysine => Enzyme N6-(lipoyl)lysine. Enzyme N6-(dihydrolipoyl)lysine + NAD+ <=> Enzyme N6-(lipoyl)lysine + NADH + H+ (R07618, EC 1.8.1.4). Catalysed by dihydrolipoyl dehydrogenase: HB779_03920, lpdA (HB779_13620), lpdA (HB779_15040).
  (S)-5-Amino-3-oxohexanoic acid => Acetoacetate + L-3-Aminobutyryl-CoA. (S)-5-Amino-3-oxohexanoic acid + Acetyl-CoA <=> L-3-Aminobutyryl-CoA + Acetoacetate (R10564, EC 2.3.1.247). Catalysed by 3-keto-5-aminohexanoate cleavage enzyme: HB779_22985.
  D-Lysine <=> 6-Amino-2-oxohexanoate. D-Lysine + 2-Oxo acid <=> 6-Amino-2-oxohexanoate + D-Amino acid (R02851, EC 2.6.1.21). Catalysed by D-alanine transaminase: HB779_13945.
  4-Trimethylammoniobutanal => 4-Trimethylammoniobutanoate. 4-Trimethylammoniobutanal + NAD+ + H2O <=> 4-Trimethylammoniobutanoate + NADH + H+ (R03283, EC 1.2.1.3). Catalysed by aldehyde dehydrogenase (NAD+): HB779_08460, HB779_13025, HB779_13180, HB779_22625.

This pathway is Lysine degradation - Phyllobacterium sp. 628.
KEGG pathway phyl00310
Class: Metabolism > Amino acid metabolism
